KCNC3: predicted functional interactions
Reactome functional interaction network. Organism: Homo sapiens.

- KCNC3 has a predicted functional interaction (classifier score) with KCNA10 (0.89), KCNA6 (0.91), KCNA7 (0.91), KCNC1 (0.96), KCNC4 (0.96), KCNV2 (0.89).